Pyridoxal phosphate biosynthesis in Candidatus Endolissoclinum faulkneri L2

Genome GCF_000319385.1 (Alphaproteobacteria); 4 of 8 orthologous groups present.

- dxs, Deoxyxylulose-5-phosphate synthase (COG1154; EC 2.2.1.7): A1OE_RS03020 (WP_015088773.1, 637 aa)
  D-glyceraldehyde 3-phosphate + pyruvate + H(+) = 1-deoxy-D-xylulose 5-phosphate + CO2
- pdxA, 4-hydroxy-L-threonine phosphate dehydrogenase PdxA (COG1995; EC 1.1.1.262): A1OE_RS02565 (WP_044283256.1, 335 aa)
  4-(phosphooxy)-L-threonine + NAD(+) = 3-amino-2-oxopropyl phosphate + CO2 + NADH
- pdxJ, Pyridoxine 5'-phosphate synthase PdxJ (COG0854; EC 2.6.99.2): A1OE_RS00145 (WP_015087750.1, 248 aa)
  3-amino-2-oxopropyl phosphate + 1-deoxy-D-xylulose 5-phosphate = pyridoxine 5'-phosphate + phosphate + 2 H2O + H(+)
- pdxH, Pyridoxine/pyridoxamine 5'-phosphate oxidase (COG0259; EC 1.4.3.5): A1OE_RS01535 (WP_015088240.1, 205 aa)
  (1) pyridoxamine 5'-phosphate + O2 + H2O = pyridoxal 5'-phosphate + H2O2 + NH4(+). (2) pyridoxine 5'-phosphate + O2 = pyridoxal 5'-phosphate + H2O2
Not found in this genome: PdxB (COG1052), pdxK (COG2240), SNZ1 (COG0214), SNZ2 (COG0311)
